Lipoprotein biosynthesis (signal peptide cleavage) in Flexivirga caeni

Class: Protein modification. Proteins placed by automatic annotation (unreviewed entries).

Other members. Genes: lspA (EFY87_04390, A0A3M9MFY8)
